Organism: Prosthecobacter vanneervenii. Proteins placed by automatic annotation (unreviewed entries).

Member: molybdopterin adenylyltransferase (EC 2.7.7.75). Genes: HNQ65_003094 (A0A7W7YC84)
  molybdopterin + ATP + H(+) = adenylyl-molybdopterin + diphosphate [RHEA:31331]
Member: molybdopterin molybdotransferase (EC 2.10.1.1). Genes: HNQ65_002619 (A0A7W8DKN2)
  adenylyl-molybdopterin + molybdate = Mo-molybdopterin + AMP + H(+) [RHEA:35047]
Member: cyclic pyranopterin monophosphate synthase (EC 4.6.1.17). Genes: HNQ65_001467 (A0A7W7Y9A7)
  (8S)-3',8-cyclo-7,8-dihydroguanosine 5'-triphosphate = cyclic pyranopterin phosphate + diphosphate [RHEA:49580]
Other members. Genes: HNQ65_002176 (A0A7W7YAG7)

Pathway: molybdopterin biosynthesis (cofactor biosynthesis) in Prosthecobacter vanneervenii.
